Glyoxylate and dicarboxylate metabolism - Geobacter anodireducens
KEGG pathway gao00630
Organism: Geobacter anodireducens (Prokaryotes > Bacteria > Thermodesulfobacteriota > Geobacter)
The steps and any description are KEGG's general ones. This genome's genes are matched to them by orthology.
Only part of this genome's gene assignments is listed here.
Class: Metabolism > Carbohydrate metabolism

## Reactions
(2S)-Ethylmalonyl-CoA <=> (2R)-Ethylmalonyl-CoA (R09979, EC 5.1.99.1). Catalysed by methylmalonyl-CoA/ethylmalonyl-CoA epimerase: A2G06_15450.
(S)-Methylmalonyl-CoA => (R)-Methylmalonyl-CoA. (R)-Methylmalonyl-CoA <=> (S)-Methylmalonyl-CoA (R02765, EC 5.1.99.1). Catalysed by methylmalonyl-CoA/ethylmalonyl-CoA epimerase: A2G06_15450.
(R)-Methylmalonyl-CoA <=> Succinyl-CoA (R00833, EC 5.4.99.2). Catalysed by methylmalonyl-CoA mutase, C-terminal domain: A2G06_09110.
2-Phosphoglycolate => Glycolate. 2-Phosphoglycolate + H2O <=> Glycolate + Orthophosphate (R01334, EC 3.1.3.18). Catalysed by phosphoglycolate phosphatase: A2G06_06335, A2G06_06535.
Glycolate + Oxygen <=> Glyoxylate + Hydrogen peroxide (R00475, EC 1.1.3.15). Catalysed by glycolate dehydrogenase FAD-linked subunit: A2G06_15415; glycolate dehydrogenase iron-sulfur subunit: A2G06_15420.
Hydrogen peroxide => Oxygen. 2 Hydrogen peroxide <=> Oxygen + 2 H2O (R00009, EC 1.11.1.6). Catalysed by catalase: A2G06_13245.
Glycine => L-Serine. 5,10-Methylenetetrahydrofolate + Glycine + H2O <=> Tetrahydrofolate + L-Serine (R00945, EC 2.1.2.1). Catalysed by glycine hydroxymethyltransferase: glyA (A2G06_08965).
Glycine => Ammonia. Glycine + Tetrahydrofolate + NAD+ <=> 5,10-Methylenetetrahydrofolate + Ammonia + CO2 + NADH + H+ (R01221, EC 1.4.1.27). Catalysed by glycine cleavage system P protein (glycine dehydrogenase) subunit 1: A2G06_01675; glycine cleavage system P protein (glycine dehydrogenase) subunit 2: A2G06_01680; dihydrolipoyl dehydrogenase: A2G06_04580; glycine cleavage system T protein (aminomethyltransferase): A2G06_01665.
Citrate <=> cis-Aconitate. Citrate <=> cis-Aconitate + H2O (R01325, EC 4.2.1.3). Catalysed by aconitate hydratase 2 / 2-methylisocitrate dehydratase: A2G06_08725; aconitate hydratase A / 2-methylisocitrate dehydratase: A2G06_05325.
cis-Aconitate <=> Isocitrate. Isocitrate <=> cis-Aconitate + H2O (R01900, EC 4.2.1.3). Catalysed by aconitate hydratase 2 / 2-methylisocitrate dehydratase: A2G06_08725; aconitate hydratase A / 2-methylisocitrate dehydratase: A2G06_05325.
Formate <=> CO2. Formate + NAD+ <=> H+ + CO2 + NADH (R00519, EC 1.17.1.9). Catalysed by formate dehydrogenase iron-sulfur subunit: A2G06_12820.
Glycolate => Glyoxylate. Glycolate + Acceptor <=> Glyoxylate + Reduced acceptor (R00476, EC 1.1.99.14). Catalysed by glycolate dehydrogenase FAD-linked subunit: A2G06_15415; glycolate dehydrogenase iron-sulfur subunit: A2G06_15420.
L-Glutamate => L-Glutamine. ATP + L-Glutamate + Ammonia <=> ADP + Orthophosphate + L-Glutamine (R00253, EC 6.3.1.2). Catalysed by glutamine synthetase: glnA (A2G06_07725).
N-Formylderivatives => Formate. L-Formylkynurenine + H2O <=> Formate + L-Kynurenine (R01959, EC 3.5.1.9). Catalysed by arylformamidase: A2G06_04160; arylformamidase: A2G06_00515.

## Modules complete in this genome
Glycine cleavage system (M00621)
